PI-3K cascade:FGFR3

Organism: Mus musculus
Source: Reactome R-MMU-5654710

Inferred computationally, by protein orthology, from the curated human pathway; names of forms and residue numbers follow that pathway's proteins.

References, PMID: 12558974, 10918587, 12089343, 15863030, 11057895

Parent pathway: Downstream signaling of activated FGFR3

Steps in order:

(1) Binding of PIK3 regulatory alpha subunit to GRB2:GAB1
Reaction: GRB2:GAB1 + PIK3R1 -> GRB2:GAB1:PIK3R1
Location: cytosol
Where:
  GRB2:GAB1 = complex of GAB1, GRB2-1
  GRB2:GAB1:PIK3R1 = complex of GRB2:GAB1, PIK3R1
References, PMID: 11606067
Follows, from another pathway: Binding of GRB2 to GAB1 (in GAB1 signalosome)
Followed by: step 2, step 5
Leads on, in another pathway, to: Activated FGFR1:p-FRS2:p-PPTN11 binds GRB2:GAB1:PI3KR1 (in PI-3K cascade:FGFR1); Activated FGFR2:p-FRS2 binds GRB2:GAB1:PIK3R1 (in PI-3K cascade:FGFR2); Activated FGFR4:p-FRS2:p-PPTN11 binds GRB2:GAB1:PI3KR1 (in PI-3K cascade:FGFR4); Activated FGFR2:p-FRS2:p-PPTN11 binds GRB2:GAB1:PI3KR1 (in PI-3K cascade:FGFR2); Activated FGFR1:p-FRS2 binds GRB2:GAB1:PIK3R1 (in PI-3K cascade:FGFR1); Activated FGFR4:p-FRS2 binds GRB2:GAB1:PIK3R1 (in PI-3K cascade:FGFR4)

(2) Activated FGFR3:p-FRS2 binds GRB2:GAB1:PIK3R1
Reaction: Activated FGFR3:p-FRS2 [plasma membrane] + GRB2:GAB1:PIK3R1 [cytosol] -> Activated FGFR3:p-FRS2:GRB2:GAB1:PIK3R1 [plasma membrane]
Where:
  Activated FGFR3:p-FRS2 = complex of phospho-Frs2(1-508) {O4'-phospho-L-tyrosine at 436, O4'-phospho-L-tyrosine at 196, O4'-phospho-L-tyrosine at 306, O4'-phospho-L-tyrosine at 349, O4'-phospho-L-tyrosine at 392, O4'-phospho-L-tyrosine at 471}, Activated FGFR3
  Activated FGFR3 = any of Activated FGFR3b homodimer, Activated FGFR3c homodimer
  Activated FGFR3b homodimer = complex of HS, 2 p-6Y-FGFR3b (Fgfr3), 2 FGFR3b-binding FGFs
  HS = heparan sulfate
  p-6Y-FGFR3b (Fgfr3): with O4'-phospho-L-tyrosine at 579, O4'-phospho-L-tyrosine at 649, O4'-phospho-L-tyrosine at 650, O4'-phospho-L-tyrosine at 726, O4'-phospho-L-tyrosine at 762, O4'-phospho-L-tyrosine at 772
  FGFR3b-binding FGFs = any of FGF1, FGF8-1, Fgf9, FGF17-1, FGF18, FGF20
  Activated FGFR3c homodimer = complex of HS, 2 p-6Y-FGFR3c (Fgfr3), 2 FGFR3c-binding FGFs
  p-6Y-FGFR3c (Fgfr3): with O4'-phospho-L-tyrosine at 577, O4'-phospho-L-tyrosine at 647, O4'-phospho-L-tyrosine at 648, O4'-phospho-L-tyrosine at 724, O4'-phospho-L-tyrosine at 760, O4'-phospho-L-tyrosine at 770
  FGFR3c-binding FGFs = any of FGF1, FGF2(143-288) (Fgf2), FGF4, FGF5-1, FGF8-1, Fgf9, FGF16, FGF17-1, FGF18, FGF20, GalNAc-T178-FGF23(25-251)
  GalNAc-T178-FGF23(25-251): with O-(N-acetylamino)galactosyl-L-threonine at 178
  Activated FGFR3:p-FRS2:GRB2:GAB1:PIK3R1 = complex of Activated FGFR3:p-FRS2, GRB2:GAB1:PIK3R1
References, PMID: 11353842, 14534538, 9632781, 9182757
Follows, from another pathway: Activated FGFR3 phosphorylates FRS2 (in FRS-mediated FGFR3 signaling)
Followed by: step 3

(3) Activated FGFR3:p-FRS2:GRB2:GAB1:PI3KR1 binds PIK3CA
Reaction: Activated FGFR3:p-FRS2:GRB2:GAB1:PIK3R1 [plasma membrane] + Pik3ca [cytosol] -> Activated FGFR3:p-FRS2:GRB2:GAB1:PI3K [plasma membrane]
Where:
  Activated FGFR3:p-FRS2:GRB2:GAB1:PI3K = complex of Activated FGFR3:p-FRS2:GRB2:GAB1:PIK3R1, Pik3ca
References, PMID: 11353842, 11606067, 21827948, 10648629, 15863030, 19805105
Followed by: step 4
Leads on, in another pathway, to: PI3K phosphorylates PIP2 to PIP3 (in PI3K/AKT Signaling)

(4) FGFR3-associated PI3K phosphorylates PIP2 to PIP3
Reaction: ATP [cytosol] + PIP2 [plasma membrane] -> PIP3 [plasma membrane] + ADP [cytosol]
Catalysed by: Activated FGFR3:p-FRS2:GRB2:GAB1:PI3K [plasma membrane], 1-phosphatidylinositol-4,5-bisphosphate 3-kinase activity (EC 2.7.1.153)
Where:
  PIP2 = 1-phosphatidyl-1D-myo-inositol 4,5-bisphosphate(5-)
  PIP3 = 1-phosphatidyl-1D-myo-inositol 3,4,5-trisphosphate(7-)
References, PMID: 11353842, 15863030

(5) Activated FGFR3:p-FRS2:p-PPTN11 binds GRB2:GAB1:PI3KR1
Reaction: Activated FGFR3:p-FRS2:p-PTPN11 [plasma membrane] + GRB2:GAB1:PIK3R1 [cytosol] -> Activated FGFR3:p-FRS2:p-PTPN11:GRB2:GAB1:PIK3R1 [plasma membrane]
Where:
  Activated FGFR3:p-FRS2:p-PTPN11 = complex of Activated FGFR3:p-FRS2, p-Y542,Y580-PTPN11 (Ptpn11)
  p-Y542,Y580-PTPN11 (Ptpn11): with O4'-phospho-L-tyrosine at 542, O4'-phospho-L-tyrosine at 580
  Activated FGFR3:p-FRS2:p-PTPN11:GRB2:GAB1:PIK3R1 = complex of Activated FGFR3:p-FRS2:p-PTPN11, GRB2:GAB1:PIK3R1
References, PMID: 11353842, 9632781, 9045692, 9299490
Follows, from another pathway: Activated FGFR3 phosphorylates PPTN11 (in FRS-mediated FGFR3 signaling)
Followed by: step 6

(6) Activated FGFR3:p-FRS2:p-PPTN11:GRB2:GAB1:PIK3R1 binds PIK3CA
Reaction: Pik3ca [cytosol] + Activated FGFR3:p-FRS2:p-PTPN11:GRB2:GAB1:PIK3R1 [plasma membrane] -> Activated FGFR3:p-FRS2:p-PTPN11:GRB2:GAB1:PI3K [plasma membrane]
Where:
  Activated FGFR3:p-FRS2:p-PTPN11:GRB2:GAB1:PI3K = complex of Pik3ca, Activated FGFR3:p-FRS2:p-PTPN11:GRB2:GAB1:PIK3R1
References, PMID: 11353842, 11606067, 21827948, 10648629, 15863030, 19805105
Followed by: step 7
Leads on, in another pathway, to: PI3K phosphorylates PIP2 to PIP3 (in PI3K/AKT Signaling)

(7) FGFR3- and PTPN11-associated PI3K phosphorylates PIP2 to PIP3
Reaction: ATP [cytosol] + PIP2 [plasma membrane] -> PIP3 [plasma membrane] + ADP [cytosol]
Catalysed by: Activated FGFR3:p-FRS2:p-PTPN11:GRB2:GAB1:PI3K [plasma membrane], 1-phosphatidylinositol-4,5-bisphosphate 3-kinase activity (EC 2.7.1.153)
References, PMID: 11353842

Genes (18): Fgf1, Fgf16, Fgf17, Fgf18, Fgf2, Fgf20, Fgf23, Fgf4, Fgf5, Fgf8, Fgf9, Fgfr3, Frs2, Gab1, Grb2, Pik3ca, Pik3r1, Ptpn11